Pyrimidine metabolism in Pseudomonas guineae LMG 24016
Subsystem of EMBL GEMs Pseudomonas guineae LMG 24016, a genome-scale metabolic model of Pseudomonas guineae LMG 24016. It holds 3 reactions and 2 genes.
The model file names no subsystems; reactions are grouped by the subsystem or pathway that their identifiers have in BiGG, VMH, KEGG or MetaCyc, so a group may be only a fragment of its pathway.

- CTP + H+ + H2O → Ammonium + UTP in the cytosol. DCTP deaminase (EC 3.5.4.13), encoded by WP_090242759.1.
- H2O + UTP → H+ + Phosphate + UDP in the cytosol. Nucleoside-triphosphatase (UTP) (EC 3.6.1.5), encoded by WP_090244182.1.
- H+ + IDP + Phosphoenolpyruvate → ITP + Pyruvate in the cytosol. Pyruvate kinase(5) (EC 2.7.1.40), no gene assigned.